Organism: Chlamydomonas schloesseri. Proteins placed by automatic annotation (unreviewed entries).

Other members. Genes: HYH02_000357 (A0A835WVI6)

Pathway: isopentenyl diphosphate biosynthesis via mevalonate pathway (isoprenoid biosynthesis) in Chlamydomonas schloesseri.
